# Coenzyme metabolism > tetrapyrrol biosynthesis > siroheme biosynthesis > sirohydrochlorin ferrochelatase

Organism: Zostera marina
Source: MapMan bin assignment (PLAZA 5.0)

Genes assigned to this bin (1):
- Zosma06g25250

Identifier: 7.12.3.2
Parent bin: Coenzyme metabolism > tetrapyrrol biosynthesis > siroheme biosynthesis
